Organism: Mycobacterium nonchromogenicum. Proteins placed by automatic annotation (unreviewed entries).

Sub-pathway: (S)-malate from isocitrate
Step 2 of 2: malate synthase (EC 2.3.3.9). Genes: glcB (AWC18_19695, A0A1X1YWX7)
  glyoxylate + acetyl-CoA + H2O = (S)-malate + CoA + H(+) [RHEA:18181]

Pathway: glyoxylate cycle (carbohydrate metabolism) in Mycobacterium nonchromogenicum.
